Organism: Lysobacter dokdonensis DS-58. Proteins placed by automatic annotation (unreviewed entries).

Sub-pathway: spermidine from putrescine
Step 1 of 1: spermidine synthase (EC 2.5.1.16). Genes: speE (LF41_296, A0A0A2WG45), speE (LF41_2096, A0A0A2WN38)
  S-adenosyl 3-(methylsulfanyl)propylamine + putrescine = S-methyl-5'-thioadenosine + spermidine + H(+) [RHEA:12721]

Pathway: spermidine biosynthesis (amine and polyamine biosynthesis) in Lysobacter dokdonensis DS-58.
